Pathway: Fatty acid degradation - Vibrio tapetis subsp. tapetis
KEGG pathway vta00071
Organism: Vibrio tapetis subsp. tapetis (Prokaryotes > Bacteria > other Gammaproteobacteria > Vibrio)
The steps and any description are KEGG's general ones. This genome's genes are matched to them by orthology.
Class: Metabolism > Lipid metabolism

beta-Oxidation (module M00087, complete in this genome):
(1) Palmitoyl-CoA => trans-Hexadec-2-enoyl-CoA. Palmitoyl-CoA + FAD <=> trans-Hexadec-2-enoyl-CoA + FADH2 (R01279, EC 1.3.99.-). Catalysed by acyl-CoA dehydrogenase: fadE (A2315), fadE (A0885).
(2) trans-Hexadec-2-enoyl-CoA <=> (S)-3-Hydroxyhexadecanoyl-CoA. (S)-3-Hydroxyhexadecanoyl-CoA <=> trans-Hexadec-2-enoyl-CoA + H2O (R04738, EC 4.2.1.17). Catalysed by 3-hydroxyacyl-CoA dehydrogenase / enoyl-CoA hydratase / 3-hydroxybutyryl-CoA epimerase: yfcX (A2181); 3-hydroxyacyl-CoA dehydrogenase / enoyl-CoA hydratase / 3-hydroxybutyryl-CoA epimerase / enoyl-CoA isomerase: fadB (A3245).
(3) (S)-3-Hydroxyhexadecanoyl-CoA <=> 3-Oxopalmitoyl-CoA. (S)-3-Hydroxyhexadecanoyl-CoA + NAD+ <=> 3-Oxopalmitoyl-CoA + NADH + H+ (R04737, EC 1.1.1.35). Catalysed by 3-hydroxyacyl-CoA dehydrogenase / enoyl-CoA hydratase / 3-hydroxybutyryl-CoA epimerase: yfcX; 3-hydroxyacyl-CoA dehydrogenase / enoyl-CoA hydratase / 3-hydroxybutyryl-CoA epimerase / enoyl-CoA isomerase: fadB.
(4) 3-Oxopalmitoyl-CoA <=> Tetradecanoyl-CoA + Acetyl-CoA. Tetradecanoyl-CoA + Acetyl-CoA <=> CoA + 3-Oxopalmitoyl-CoA (R03991, EC 2.3.1.16). Catalysed by acetyl-CoA acyltransferase: fadA (A3246), yfcY (A2182).
(5) Tetradecanoyl-CoA => trans-Tetradec-2-enoyl-CoA. Tetradecanoyl-CoA + FAD <=> trans-Tetradec-2-enoyl-CoA + FADH2 (R03990, EC 1.3.99.-). Catalysed by acyl-CoA dehydrogenase: fadE.
(6) trans-Tetradec-2-enoyl-CoA <=> (S)-3-Hydroxytetradecanoyl-CoA. (S)-3-Hydroxytetradecanoyl-CoA <=> trans-Tetradec-2-enoyl-CoA + H2O (R04740, EC 4.2.1.17). Catalysed by 3-hydroxyacyl-CoA dehydrogenase / enoyl-CoA hydratase / 3-hydroxybutyryl-CoA epimerase: yfcX; 3-hydroxyacyl-CoA dehydrogenase / enoyl-CoA hydratase / 3-hydroxybutyryl-CoA epimerase / enoyl-CoA isomerase: fadB.
(7) (S)-3-Hydroxytetradecanoyl-CoA <=> 3-Oxotetradecanoyl-CoA. (S)-3-Hydroxytetradecanoyl-CoA + NAD+ <=> 3-Oxotetradecanoyl-CoA + NADH (R04739, EC 1.1.1.35). Catalysed by 3-hydroxyacyl-CoA dehydrogenase / enoyl-CoA hydratase / 3-hydroxybutyryl-CoA epimerase: yfcX; 3-hydroxyacyl-CoA dehydrogenase / enoyl-CoA hydratase / 3-hydroxybutyryl-CoA epimerase / enoyl-CoA isomerase: fadB.
(8) 3-Oxotetradecanoyl-CoA <=> Lauroyl-CoA + Acetyl-CoA. Lauroyl-CoA + Acetyl-CoA <=> CoA + 3-Oxotetradecanoyl-CoA (R03858, EC 2.3.1.16). Catalysed by acetyl-CoA acyltransferase: fadA, yfcY.
(9) Lauroyl-CoA => 2-trans-Dodecenoyl-CoA. Lauroyl-CoA + FAD <=> 2-trans-Dodecenoyl-CoA + FADH2 (R03857, EC 1.3.99.-). Catalysed by acyl-CoA dehydrogenase: fadE.
(10) 2-trans-Dodecenoyl-CoA <=> (S)-3-Hydroxydodecanoyl-CoA. (S)-3-Hydroxydodecanoyl-CoA <=> 2-trans-Dodecenoyl-CoA + H2O (R04170, EC 4.2.1.17). Catalysed by 3-hydroxyacyl-CoA dehydrogenase / enoyl-CoA hydratase / 3-hydroxybutyryl-CoA epimerase: yfcX; 3-hydroxyacyl-CoA dehydrogenase / enoyl-CoA hydratase / 3-hydroxybutyryl-CoA epimerase / enoyl-CoA isomerase: fadB.
(11) (S)-3-Hydroxydodecanoyl-CoA <=> 3-Oxododecanoyl-CoA. (S)-3-Hydroxydodecanoyl-CoA + NAD+ <=> 3-Oxododecanoyl-CoA + NADH + H+ (R04741, EC 1.1.1.35). Catalysed by 3-hydroxyacyl-CoA dehydrogenase / enoyl-CoA hydratase / 3-hydroxybutyryl-CoA epimerase: yfcX; 3-hydroxyacyl-CoA dehydrogenase / enoyl-CoA hydratase / 3-hydroxybutyryl-CoA epimerase / enoyl-CoA isomerase: fadB.
(12) 3-Oxododecanoyl-CoA <=> Decanoyl-CoA + Acetyl-CoA. Decanoyl-CoA + Acetyl-CoA <=> CoA + 3-Oxododecanoyl-CoA (R04742, EC 2.3.1.16). Catalysed by acetyl-CoA acyltransferase: fadA, yfcY.
(13) Decanoyl-CoA => trans-Dec-2-enoyl-CoA. Decanoyl-CoA + FAD <=> trans-Dec-2-enoyl-CoA + FADH2 (R04754, EC 1.3.99.-). Catalysed by acyl-CoA dehydrogenase: fadE.
(14) trans-Dec-2-enoyl-CoA <=> (S)-Hydroxydecanoyl-CoA. (S)-Hydroxydecanoyl-CoA <=> trans-Dec-2-enoyl-CoA + H2O (R04744, EC 4.2.1.17). Catalysed by 3-hydroxyacyl-CoA dehydrogenase / enoyl-CoA hydratase / 3-hydroxybutyryl-CoA epimerase: yfcX; 3-hydroxyacyl-CoA dehydrogenase / enoyl-CoA hydratase / 3-hydroxybutyryl-CoA epimerase / enoyl-CoA isomerase: fadB.
(15) (S)-Hydroxydecanoyl-CoA <=> 3-Oxodecanoyl-CoA. Reaction R04743. No gene is listed for this step.
(16) 3-Oxodecanoyl-CoA <=> Octanoyl-CoA + Acetyl-CoA. Octanoyl-CoA + Acetyl-CoA <=> CoA + 3-Oxodecanoyl-CoA (R03778, EC 2.3.1.16). Catalysed by acetyl-CoA acyltransferase: fadA, yfcY.
(17) Octanoyl-CoA => trans-Oct-2-enoyl-CoA. Octanoyl-CoA + FAD <=> trans-Oct-2-enoyl-CoA + FADH2 (R03777, EC 1.3.99.-). Catalysed by acyl-CoA dehydrogenase: fadE.
(18) trans-Oct-2-enoyl-CoA <=> (S)-3-Hydroxyoctanoyl-CoA. (S)-3-Hydroxyoctanoyl-CoA <=> trans-Oct-2-enoyl-CoA + H2O (R04746, EC 4.2.1.17). Catalysed by 3-hydroxyacyl-CoA dehydrogenase / enoyl-CoA hydratase / 3-hydroxybutyryl-CoA epimerase: yfcX; 3-hydroxyacyl-CoA dehydrogenase / enoyl-CoA hydratase / 3-hydroxybutyryl-CoA epimerase / enoyl-CoA isomerase: fadB.
(19) (S)-3-Hydroxyoctanoyl-CoA <=> 3-Oxooctanoyl-CoA. (S)-3-Hydroxyoctanoyl-CoA + NAD+ <=> 3-Oxooctanoyl-CoA + NADH + H+ (R04745, EC 1.1.1.35). Catalysed by 3-hydroxyacyl-CoA dehydrogenase / enoyl-CoA hydratase / 3-hydroxybutyryl-CoA epimerase: yfcX; 3-hydroxyacyl-CoA dehydrogenase / enoyl-CoA hydratase / 3-hydroxybutyryl-CoA epimerase / enoyl-CoA isomerase: fadB.
(20) 3-Oxooctanoyl-CoA <=> Hexanoyl-CoA + Acetyl-CoA. Hexanoyl-CoA + Acetyl-CoA <=> CoA + 3-Oxooctanoyl-CoA (R04747, EC 2.3.1.16). Catalysed by acetyl-CoA acyltransferase: fadA, yfcY.
(21) Hexanoyl-CoA => trans-Hex-2-enoyl-CoA. Hexanoyl-CoA + FAD <=> trans-Hex-2-enoyl-CoA + FADH2 (R04751, EC 1.3.99.-). Catalysed by acyl-CoA dehydrogenase: fadE.
(22) trans-Hex-2-enoyl-CoA <=> (S)-Hydroxyhexanoyl-CoA. (S)-Hydroxyhexanoyl-CoA <=> trans-Hex-2-enoyl-CoA + H2O (R04749, EC 4.2.1.17). Catalysed by 3-hydroxyacyl-CoA dehydrogenase / enoyl-CoA hydratase / 3-hydroxybutyryl-CoA epimerase: yfcX; 3-hydroxyacyl-CoA dehydrogenase / enoyl-CoA hydratase / 3-hydroxybutyryl-CoA epimerase / enoyl-CoA isomerase: fadB.
(23) (S)-Hydroxyhexanoyl-CoA <=> 3-Oxohexanoyl-CoA. (S)-Hydroxyhexanoyl-CoA + NAD+ <=> 3-Oxohexanoyl-CoA + NADH + H+ (R04748, EC 1.1.1.35). Catalysed by 3-hydroxyacyl-CoA dehydrogenase / enoyl-CoA hydratase / 3-hydroxybutyryl-CoA epimerase: yfcX; 3-hydroxyacyl-CoA dehydrogenase / enoyl-CoA hydratase / 3-hydroxybutyryl-CoA epimerase / enoyl-CoA isomerase: fadB.
(24) 3-Oxohexanoyl-CoA <=> Butanoyl-CoA + Acetyl-CoA. Acetyl-CoA + Butanoyl-CoA <=> CoA + 3-Oxohexanoyl-CoA (R01177, EC 2.3.1.16, 2.3.1.9). Catalysed by acetyl-CoA C-acetyltransferase: thlA (B0101); acetyl-CoA acyltransferase: fadA, yfcY.
(25) Butanoyl-CoA => Crotonoyl-CoA. Butanoyl-CoA + FAD <=> FADH2 + Crotonoyl-CoA (R01175, EC 1.3.99.-). Catalysed by acyl-CoA dehydrogenase: fadE.
(26) Crotonoyl-CoA <=> (S)-3-Hydroxybutanoyl-CoA. (S)-3-Hydroxybutanoyl-CoA <=> Crotonoyl-CoA + H2O (R03026, EC 4.2.1.17). Catalysed by 3-hydroxyacyl-CoA dehydrogenase / enoyl-CoA hydratase / 3-hydroxybutyryl-CoA epimerase: yfcX; 3-hydroxyacyl-CoA dehydrogenase / enoyl-CoA hydratase / 3-hydroxybutyryl-CoA epimerase / enoyl-CoA isomerase: fadB.
(27) (S)-3-Hydroxybutanoyl-CoA <=> Acetoacetyl-CoA. (S)-3-Hydroxybutanoyl-CoA + NAD+ <=> Acetoacetyl-CoA + NADH + H+ (R01975, EC 1.1.1.35). Catalysed by 3-hydroxyacyl-CoA dehydrogenase / enoyl-CoA hydratase / 3-hydroxybutyryl-CoA epimerase: yfcX; 3-hydroxyacyl-CoA dehydrogenase / enoyl-CoA hydratase / 3-hydroxybutyryl-CoA epimerase / enoyl-CoA isomerase: fadB.
(28) Acetoacetyl-CoA <=> Acetyl-CoA. 2 Acetyl-CoA <=> CoA + Acetoacetyl-CoA (R00238, EC 2.3.1.16, 2.3.1.9). Catalysed by acetyl-CoA C-acetyltransferase: thlA; acetyl-CoA acyltransferase: fadA, yfcY.

Further reactions:
* Hexadecanoic acid <=> Palmitoyl-CoA. ATP + Hexadecanoic acid + CoA <=> AMP + Palmitoyl-CoA + Diphosphate (R01280, EC 6.2.1.3). Catalysed by long-chain-fatty-acid---CoA ligase: fadD (A2061), A0147, A1540.
* (S)-3-Hydroxybutanoyl-CoA <=> (R)-3-Hydroxybutanoyl-CoA (R03276, EC 5.1.2.3). Catalysed by 3-hydroxyacyl-CoA dehydrogenase / enoyl-CoA hydratase / 3-hydroxybutyryl-CoA epimerase: yfcX; 3-hydroxyacyl-CoA dehydrogenase / enoyl-CoA hydratase / 3-hydroxybutyryl-CoA epimerase / enoyl-CoA isomerase: fadB.
* cis,cis-3,6-Dodecadienoyl-CoA <=> trans,cis-Lauro-2,6-dienoyl-CoA (R04756, EC 5.3.3.8). Catalysed by 3-hydroxyacyl-CoA dehydrogenase / enoyl-CoA hydratase / 3-hydroxybutyryl-CoA epimerase / enoyl-CoA isomerase: fadB.
* Primary alcohol <=> Aldehyde. Primary alcohol + NAD+ <=> Aldehyde + NADH + H+ (R00623, EC 1.1.1.1). Catalysed by S-(hydroxymethyl)glutathione dehydrogenase / alcohol dehydrogenase: frmA (A2409); acetaldehyde dehydrogenase / alcohol dehydrogenase: adhE (A2070), A1711; alcohol dehydrogenase: yiaY (B1584).

Modules complete in this genome:
* beta-Oxidation, acyl-CoA synthesis (M00086)
* beta-Oxidation (M00087)
